# Carbapenem biosynthesis - Thermus aquaticus
KEGG pathway taq00332
Organism: Thermus aquaticus (Prokaryotes > Bacteria > Deinococcota > Thermus)
The steps and any description are KEGG's general ones. This genome's genes are matched to them by orthology.
Class: Metabolism > Biosynthesis of other secondary metabolites

[Reactions]
- L-Glutamate => L-Glutamyl 5-phosphate. ATP + L-Glutamate <=> ADP + L-Glutamyl 5-phosphate (R00239, EC 2.7.2.11). Catalysed by glutamate 5-kinase: TO73_2358.
- L-Glutamyl 5-phosphate => L-Glutamate 5-semialdehyde. L-Glutamate 5-semialdehyde + Orthophosphate + NADP+ <=> L-Glutamyl 5-phosphate + NADPH + H+ (R03313, EC 1.2.1.41). Catalysed by glutamate-5-semialdehyde dehydrogenase: TO73_2357.
